AGORA2 Clostridium symbiosum ATCC 14940, a genome-scale metabolic model of Clostridium symbiosum ATCC 14940: subsystems with one or two reactions

Ascorbate and aldarate metabolism
1. 2-Dehydro-3-deoxy-L-arabinonate hydro-lyase, EC 4.2.1.43
   2-Dehydro-3-deoxy-L-pentonate -> 2,5-Dioxopentanoate + H2O  (cytosol)
   Genes: g.215864.CDS.2319 or g.215864.CDS.2876
2. galactarate dehydratase, EC 4.2.1.42
   D-Galactarate -> 5-Dehydro-4-deoxy-D-glucarate + H2O  (cytosol)
   Genes: g.215864.CDS.2655 or g.215864.CDS.2368 or g.215864.CDS.1979 or g.215864.CDS.2782

Aminobenzoate degradation
1. 4-Nitrophenyl phosphate phosphohydrolase, EC 3.1.3.1, 3.1.3.2, 3.1.3.41
   4-nitrophenyl phosphate(2-) + H2O -> H+ + phosphate + 4-Hydroxynitrobenzene, p-Nitrophenol  (cytosol)
   Genes: g.215864.CDS.2761
2. Acylamide aminohydrolase, EC 3.5.1.4
   Benzamide + H2O -> benzoate + Ammonium  (cytosol)
   Genes: g.215864.CDS.1636

Methane metabolism
1. 6-phospho-3-hexuloisomerase, EC 5.3.1.27
   D-arabino-6-Phospho-hex-3-ulose <-> D-Fructose 6-phosphate  (cytosol)
   Genes: g.215864.CDS.3042

Beta-alanine metabolism
1. Aminobutyraldehyde Dehydrogenase, EC 1.2.1.-, 1.2.1.19, 1.2.1.3
   4-Aminobutanal + H2O + NAD+ -> 4-Aminobutanoate + 2 H+ + NADH  (cytosol)
   Genes: g.215864.CDS.3548
2. Aspartate 1-Decarboxylase, EC 4.1.1.11, 4.1.1.15
   L-aspartate + H+ -> beta-alanine + CO2  (cytosol)
   Genes: g.215864.CDS.4482 or g.215864.CDS.1017

Nucleotide sugar metabolism
1. Glucose-1-Phosphate Thymidylyltransferase, EC 2.7.7.24
   dTTP + D-Glucose 1-phosphate + H+ -> dTDP-glucose(2-) + Diphosphate  (cytosol)
   Genes: g.215864.CDS.2602 or g.215864.CDS.2613
2. DTDPglucose 4, 6-Dehydratase, EC 4.2.1.46
   dTDP-glucose(2-) -> dTDP-4-dehydro-6-deoxy-alpha-D-glucose(2-) + H2O  (cytosol)
   Genes: g.215864.CDS.1979 or g.215864.CDS.2782 or g.215864.CDS.2368 or g.215864.CDS.2655

tRNA Charging
1. Glutamyl-tRNA synthetase, EC 6.1.1.17
   ATP + L-glutamate + tRNA (Glu) -> AMP + L-Glutamyl-tRNA(Glu) + Diphosphate  (cytosol)
   Genes: g.215864.CDS.2958

Tetrahydrobiopterin metabolism
1. GTP Cyclohydrolase I, EC 3.5.4.16
   GTP + H2O -> 7,8-dihydroneopterin 3-triphosphate(4-) + Formate + H+  (cytosol)
   Genes: g.215864.CDS.3241

Miscellaneous
1. Carboxylic Acid Dissociation, EC 4.2.1.1
   CO2 + H2O <-> H+ + Bicarbonate  (cytosol)
   Genes: g.215864.CDS.3326

Heme synthesis
1. Hydroxymethylbilane Synthase, EC 2.5.1.61, 4.3.1.8
   H2O + 4 Porphobilinogen -> Hydroxymethylbilane + 4 Ammonium  (cytosol)
   Genes: g.215864.CDS.4563
2. Uroporphyrinogen-Iii Synthase, EC 4.2.1.75
   Hydroxymethylbilane -> H2O + Uroporphyrinogen III  (cytosol)
   Genes: g.215864.CDS.4178

Squalene and cholesterol synthesis
1. Isopentenyl-Diphosphate D-Isomerase, EC 5.3.3.2
   Isopentenyl diphosphate <-> Dimethylallyl diphosphate  (cytosol)
   Genes: g.215864.CDS.2337
2. Mevalonate Kinase (ATP) Cytosol
   ATP + (R)-mevalonate -> (R)-5-phosphonatomevalonate(3-) + ADP + H+  (cytosol)
   Genes: g.215864.CDS.1895 or g.215864.CDS.2018

Taurine and hypotaurine metabolism
1. 3-Sulfoalanine Carboxy-Lyase, EC 4.1.1.15, 4.1.1.29
   L-cysteate(1-) + H+ -> CO2 + Taurine  (cytosol)
   Genes: g.215864.CDS.1017 or g.215864.CDS.4482

Benzoate degradation
1. muconate cycloisomerase, EC 5.5.1.1
   cis,cis-Muconate + H+ <-> mucolactone  (cytosol)
   Genes: g.215864.CDS.552

Naphthalene degradation
1. Spore photoproduct lyase (EC 4.1.99.-)
   2-Methylnaphthalene + Fumarate -> Naphthyl-2-methyl-succinic acid  (cytosol)
   Genes: g.215864.CDS.736
2. Acetyl-CoA:acetoacetyl-CoA transferase, alpha subunit (EC 2.8.3.8), EC 2.8.3.-
   Naphthyl-2-methyl-succinic acid + Succinyl-CoA <-> Naphthyl-2-methyl-succinyl-CoA + Succinate  (cytosol)
   Genes: unknown gene and g.215864.CDS.480

Unassigned
1. Oxaloacetate Decarboxylase, EC 1.1.1.38, 1.1.1.40, 4.1.1.-, 4.1.1.3
   H+ + Oxaloacetate -> CO2 + Pyruvate  (cytosol)
   Genes: (g.215864.CDS.205 or g.215864.CDS.184) or (g.215864.CDS.1119 or g.215864.CDS.337 or g.215864.CDS.36)
2. ATP:(R)-Glycerate 3-Phosphotransferase Ec:2.7.1.31
   ATP + D-glycerate -> 3-Phospho-D-glycerate + ADP + H+  (cytosol)
   Genes: g.215864.CDS.4193 or (g.215864.CDS.1677 or g.215864.CDS.4597)

Oxidative phosphorylation
1. Inorganic Diphosphatase, EC 3.6.1.1
   H2O + Diphosphate -> H+ + 2 phosphate  (cytosol)
   Genes: g.215864.CDS.2828

Vitamin A metabolism
1. Retinol Dehydrogenase (All-Trans), EC 1.1.1.1, 1.1.1.105
   NAD+ + All-trans-Retinol <-> H+ + NADH + All-trans-Retinal  (cytosol)
   Genes: g.215864.CDS.2760 or g.215864.CDS.2560 or g.215864.CDS.2285 or g.215864.CDS.3217 or g.215864.CDS.4503 or g.215864.CDS.3281 or g.215864.CDS.2109

Carbon fixation in photosynthetic organisms
1. Sedoheptulose 1,7-bisphosphate 1-phosphohydrolase
   H2O + Sedoheptulose 1,7-bisphosphate -> phosphate + Sedoheptulose 7-phosphate  (cytosol)
   Genes: g.215864.CDS.1573

Biosynthesis of siderophore group nonribosomal peptides
1. Isochorismate pyruvate-lyase (salicylate-forming), EC 4.1.99.-
   Isochorismate -> Pyruvate + Salicylic acid, o-Hydroxybenzoic acid  (cytosol)
   Genes: g.215864.CDS.736

Selenoamino acid metabolism
1. Selenophosphate Synthase, EC 2.7.9.3
   ATP + H2O + Selenide -> AMP + phosphate + Selenophosphate  (cytosol)
   Genes: g.215864.CDS.56 or g.215864.CDS.361

ROS detoxification
1. hydrogen peroxide reductase (thioredoxin), EC 1.11.1.7
   Hydrogen peroxide + Reduced thioredoxin -> 2 H2O + Oxidized thioredoxin  (cytosol)
   Genes: g.215864.CDS.2433 or g.215864.CDS.1294 or g.215864.CDS.3705 or g.215864.CDS.175

Others
1. Peptide-methionine thioredoxin-disulfide S-oxidoreductase
   H2O + Peptide-L-methionine + Oxidized thioredoxin <-> Peptide-L-methionine (R)-S-oxide + Reduced thioredoxin  (cytosol)
   Genes: g.215864.CDS.2720

Bile acid synthesis
1. Alcohol Dehydrogenase Bile Acid Biosynthesis
   NAD+ + 5beta-cholestane-3alpha,7alpha,26-triol <-> H+ + NADH + 3alpha,7alpha-dihydroxy-5beta-cholestan-26-al  (cytosol)
   Genes: g.215864.CDS.2760 or g.215864.CDS.2560 or g.215864.CDS.2285 or g.215864.CDS.3217 or g.215864.CDS.3281 or g.215864.CDS.4503 or g.215864.CDS.2109